One subsystem of 2529382.3 (emmamglass/ProbioticsAndWomensHealth), a genome-scale metabolic model of Enterobacter quasihormaechei: 17 reactions and 21 genes.
The model file names no subsystems; reactions are grouped by the subsystem or pathway that their identifiers have in BiGG, VMH, KEGG or MetaCyc, so a group may be only a fragment of its pathway.
The model names genes by KEGG entries, such as ebg:FAI37_10715. These are probably homologs, not this organism's own genes.

1. (S)-2-acetolactate pyruvate-lyase (carboxylating), EC 2.2.1.6, 4.1.3.18
   2 Pyruvate + H+ => CO2 + (2S)-2-hydroxy-2-methyl-3-oxobutanoate  (cytosol)
   Genes: ebg:FAI37_10715 or ebg:FAI37_07495 or ecln:ECNIH4_00400 or ebg:FAI37_00890 or ecls:LI67_001055 or enc:ECL_05013 or rub:GBA63_11955 or ecli:ECNIH5_03615 or ecli:ECNIH5_03610

2. (R)-2,3-Dihydroxy-3-methylbutanoate:NADP+ oxidoreductase (isomerizing), EC 1.1.1.86
   NADPH + H+ + (2S)-2-hydroxy-2-methyl-3-oxobutanoate <=> (2R)-2,3-dihydroxy-3-methylbutanoate + NADP  (cytosol)
   Genes: ecle:ECNIH2_22745

3. (R)-2,3-Dihydroxy-3-methylbutanoate hydro-lyase, EC 4.2.1.9
   (2R)-2,3-dihydroxy-3-methylbutanoate => H2O + 3-Methyl-2-oxobutanoate  (cytosol)
   Genes: eau:DI57_19230

4. 2-Isopropylmalate Synthase, EC 2.3.3.13, 4.1.3.12
   3-Methyl-2-oxobutanoate + H2O + Acetyl-CoA => 2-Isopropylmalate + CoA + H+  (cytosol)
   Genes: sera:Ser39006_015025 or ecle:ECNIH2_04515 or bpb:bpr_I2255

5. Isopropylmalate Isomerase, EC 4.2.1.33
   2-Isopropylmalate <=> 2-Isopropylmaleate + H2O  (cytosol)
   Genes: sera:Ser39006_015055 or eclx:LI66_03595 or eclz:LI64_03665

6. Isopropylmalate Isomerase, EC 4.2.1.33
   3-Isopropylmalate <=> H2O + 2-Isopropylmaleate  (cytosol)
   Genes: sera:Ser39006_015055 or eclx:LI66_03595 or eclz:LI64_03665

7. Valine--Pyruvate Aminotransferase, EC 2.6.1.66
   Pyruvate + L-Valine <=> L-Alanine + 3-Methyl-2-oxobutanoate  (cytosol)
   Genes: ecle:ECNIH2_16025 or lhk:LHK_02491 or ecli:ECNIH5_21100

8. (S)-2-Acetolactate methylmutase, EC 1.1.1.86, 5.4.99.3
   (2S)-2-hydroxy-2-methyl-3-oxobutanoate <=> 2-Oxo-3-hydroxyisovalerate  (cytosol)
   Genes: ecle:ECNIH2_22745

9. (R)-2,3-Dihydroxy-3-methylbutanoate:NADP+ oxidoreductase, EC 1.1.1.86
   NADP + 2,3-Dihydroxy-isovalerate <=> NADPH + H+ + 2-Oxo-3-hydroxyisovalerate  (cytosol)
   Genes: ecle:ECNIH2_22745

10. (R)-2,3-Dihydroxy-3-methylpentanoate:NADP+ oxidoreductase, EC 1.1.1.86
   2,3-Dihydroxy-3-methylvalerate + NADP <=> NADPH + H+ + (R)-3-Hydroxy-3-methyl-2-oxopentanoate  (cytosol)
   Genes: ecle:ECNIH2_22745

11. (S)-2-Aceto-2-hydroxybutanoate:NADP+ oxidoreductase (isomerizing), EC 1.1.1.86, 5.4.99.3
   2-Aceto-2-hydroxybutanoate <=> (R)-3-Hydroxy-3-methyl-2-oxopentanoate  (cytosol)
   Genes: ecle:ECNIH2_22745

12. (R)-2-Methylmalate Hydro-Lyase, EC 4.2.1.35
   D-Citramalate <=> H2O + Citraconate  (cytosol)
   Genes: sera:Ser39006_015055 or eclx:LI66_03595 or eclz:LI64_03665

13. 2-methylmaleate hydratase
   Citraconate + H2O <=> D-erythro-3-Methylmalate  (cytosol)
   Genes: sera:Ser39006_015055 or eclx:LI66_03595 or eclz:LI64_03665

14. (2R,3S)-3-methylmalate:NAD+ oxidoreductase, EC 1.1.1.85
   NAD + D-erythro-3-Methylmalate => NADH + CO2 + 2-Oxobutyrate  (cytosol)
   Genes: eclz:LI64_03670

15. Acetolactate Synthase, EC 2.2.1.6
   Pyruvate + H+ + 2-Oxobutyrate <=> CO2 + 2-Aceto-2-hydroxybutanoate  (cytosol)
   Genes: ebg:FAI37_10715 or ebg:FAI37_07495 or ecln:ECNIH4_00400 or ebg:FAI37_00890 or ecls:LI67_001055 or enc:ECL_05013 or rub:GBA63_11955 or ecli:ECNIH5_03615 or ecli:ECNIH5_03610

16. Dihydroxy-Acid Dehydratase, EC 4.2.1.9
   2,3-Dihydroxy-3-methylvalerate => H2O + 3MOP  (cytosol)
   Genes: eau:DI57_19230

17. (2R,3S)-3-isopropylmalate:NAD+ oxidoreductase, EC 1.1.1.85
   NAD + 3-Isopropylmalate <=> 2-isopropyl-3-oxosuccinate + NADH + H+  (cytosol)
   Genes: eclz:LI64_03670

Genes: ebg:FAI37_10715, ebg:FAI37_07495, ecln:ECNIH4_00400, ebg:FAI37_00890, ecls:LI67_001055, enc:ECL_05013, rub:GBA63_11955, ecli:ECNIH5_03615, ecli:ECNIH5_03610, ecle:ECNIH2_22745, sera:Ser39006_015025, ecle:ECNIH2_04515, bpb:bpr_I2255, ecle:ECNIH2_16025, lhk:LHK_02491, ecli:ECNIH5_21100, sera:Ser39006_015055, eclx:LI66_03595, eclz:LI64_03665, eau:DI57_19230, eclz:LI64_03670

Subsystem: Valine, leucine and isoleucine biosynthesis